Protein export - Streptococcus parapneumoniae
KEGG pathway spam03060
Organism: Streptococcus parapneumoniae (Prokaryotes > Bacteria > Bacilli > Streptococcus)
The steps and any description are KEGG's general ones. This genome's genes are matched to them by orthology.
Only part of this genome's gene assignments is listed here.
Class: Genetic Information Processing > Folding, sorting and degradation

The protein export is the active transport of proteins from the cytoplasm to the exterior of the cell, or to the periplasmic compartment in Gram-negative bacteria. The sec dependent pathway is the general protein export system that transports newly synthesized proteins into or across the cell membrane. The translocation channel is formed from a conserved trimeric membrane protein complex, called the Sec61/SecY complex. The twin-arginine translocation (Tat) pathway is another protein transport system that transports folded proteins in bacteria, archaea, and chloroplasts. Many Tat systems comprise three functionally different membrane proteins, TatA, TatB, and TatC, but TatA and TatE seem to have overlapping functions, with TatA having by far the more important role.

## Genes
* secA (SP4011_05260): preprotein translocase subunit SecA [K03070; EC 7.4.2.8]
* secE (SP4011_02580): preprotein translocase subunit SecE [K03073]
* secG (SP4011_13450): preprotein translocase subunit SecG [K03075]
* secY (SP4011_19630): preprotein translocase subunit SecY [K03076]
* lspA (SP4011_13820): signal peptidase II [K03101; EC 3.4.23.36]
* ffh (SP4011_08800): signal recognition particle subunit SRP54 [K03106; EC 3.6.5.4]
* ftsY (SP4011_09440): fused signal recognition particle receptor [K03110]
* tatA (SP4011_08590): sec-independent protein translocase protein TatA [K03116]
* tatC (SP4011_08580): sec-independent protein translocase protein TatC [K03118]
* SP4011_02460: preprotein translocase subunit YajC [K03210]
* yidC (SP4011_02420): YidC/Oxa1 family membrane protein insertase [K03217]
* yidC1 (SP4011_02890): YidC/Oxa1 family membrane protein insertase [K03217]
